Organism: Setaria italica
Source: MapMan bin assignment (PLAZA 5.0)

Genes assigned to this bin (2):
- Seita.3G273100
- Seita.5G023200

MapMan bin: Lipid metabolism > lipid degradation > phospholipase activities > phospholipase D activities > phospholipase D (PLD-zeta)
Identifier: 5.7.2.4.5
Parent bin: Lipid metabolism > lipid degradation > phospholipase activities > phospholipase D activities
